Aromatic Compounds Degradation, Toluene Pathway in Oceanobacillus damuensis PT 20
Subsystem of EMBL GEMs Oceanobacillus damuensis PT 20, a genome-scale metabolic model of Oceanobacillus damuensis PT 20. It holds 17 reactions and 8 genes.
The model file names no subsystems; reactions are grouped by the subsystem or pathway that their identifiers have in BiGG, VMH, KEGG or MetaCyc, so a group may be only a fragment of its pathway.

- O2 + Catechol => 2-Hydroxymuconate semialdehyde in the cytosol. Catechol 2 3 dioxygenase (EC 1.13.11.2), encoded by WP_067726811.1.
- H2O + Nicotinamide adenine dinucleotide + 2-Hydroxymuconate semialdehyde => 3 H+ + Nicotinamide adenine dinucleotide - reduced + 2-Hydroxymuconate in the cytosol. 2 Hydroxymuconate semialdehyde (EC 1.2.1.85), encoded by WP_067726831.1.
- 2-Hydroxymuconate <=> 4-oxalocrotonate in the cytosol. 4 oxalocrotonate tautomerase (EC 5.3.2.6), encoded by WP_067726820.1.
- H+ + 4-oxalocrotonate => CO2 + 2-Oxopent-4-enoate in the cytosol. 4 oxalocrotonate decarboxylase, encoded by WP_067727182.1.
- H2O + 2-Hydroxymuconate semialdehyde => Formate + 2 H+ + 2-Oxopent-4-enoate in the cytosol. 2 hydroxymuconic semi aldehyde (EC 3.7.1.9), encoded by WP_067725286.1.
- H+ + Nicotinamide adenine dinucleotide - reduced + O2 + P-methyltoluene => H2O + Nicotinamide adenine dinucleotide + 4-methylbenzyl alcohol in the cytosol. Toluene monooxygenase  pWW0 (EC 1.14.13.-), no gene assigned.
- Nicotinamide adenine dinucleotide + 4-methylbenzyl alcohol => H+ + Nicotinamide adenine dinucleotide - reduced + P-methylbenzaldehyde in the cytosol. Benzyl alcohol dehydrogenase (EC 1.1.1.90), encoded by WP_067724485.1.
- H2O + Nicotinamide adenine dinucleotide + P-methylbenzaldehyde => 2 H+ + Nicotinamide adenine dinucleotide - reduced + P-toluate in the cytosol. Benzaldehyde dehydrogenase (EC 1.2.1.28, 1.2.1.3, 1.2.1.7), no gene assigned.
- H+ + Nicotinamide adenine dinucleotide - reduced + O2 + P-toluate => Nicotinamide adenine dinucleotide + Cis-1,2-Dihydroxy-4-methylcyclohexa-3,5-diene-1-carboxylate in the cytosol. Benzoate 1 2 dioxygenase (EC 1.14.12.-), no gene assigned.
- Nicotinamide adenine dinucleotide + Cis-1,2-Dihydroxy-4-methylcyclohexa-3,5-diene-1-carboxylate => CO2 + Nicotinamide adenine dinucleotide - reduced + 4-Methylcatechol in the cytosol. 1 2 dihydrodihydroxybenzoate dehydrogenase (EC 1.3.1.67), no gene assigned.
- O2 + 4-Methylcatechol => H+ + 2-Hydroxy-5-methyl-cis,cis-muconic semialdehyde in the cytosol. Catechol 2 3 dioxygenase (EC 1.13.11.2), encoded by WP_067726811.1.
- H2O + Nicotinamide adenine dinucleotide + 2-Hydroxy-5-methyl-cis,cis-muconic semialdehyde => 2 H+ + Nicotinamide adenine dinucleotide - reduced + 2-Hydroxy-5-methyl-cis,cis-muconate in the cytosol. 2 Hydroxymuconate semialdehyde (EC 1.2.1.85), encoded by WP_067726831.1.
- 2-Hydroxy-5-methyl-cis,cis-muconate <=> 2-oxo-5-methyl-cis-muconate in the cytosol. 4 oxalocrotonate tautomerase  pXylene (EC 5.3.2.6), encoded by WP_067726820.1.
- H+ + 2-oxo-5-methyl-cis-muconate => CO2 + 2-Hydroxy-cis-hex-2,4-dienoate in the cytosol. 4 oxalocrotonate decarboxylase p xylene (EC 4.1.1.77), encoded by WP_067727182.1.
- H2O + 2-Hydroxy-cis-hex-2,4-dienoate => 4-Hydroxy-2-oxohexanoic acid in the cytosol. 2 oxopent 4 enoate hydratase p xylene (EC 4.2.1.132), encoded by WP_067726829.1.
- 4-Hydroxy-2-oxohexanoic acid => Propanal + Pyruvate in the cytosol. 4-hydroxy-2-oxopentanoate aldolase(p-xylene) (EC 4.1.3.43), encoded by WP_067726825.1.
- H2O + 2-Hydroxy-5-methyl-cis,cis-muconic semialdehyde => Formate + H+ + 2-Hydroxy-cis-hex-2,4-dienoate in the cytosol. 2 hydroxymuconic semi aldehyde  p xylene (EC 3.7.1.9), encoded by WP_067725286.1.